# ATP-dependent chromatin remodeling - Protobothrops mucrosquamatus (Taiwan habu)
KEGG pathway pmur03082
Organism: Protobothrops mucrosquamatus (Taiwan habu) (Eukaryotes > Animals > Reptiles > Squamata)
Genes are placed on KEGG's reference pathway by orthology. The organism may not use every step.
Class: Genetic Information Processing > Chromosome

[Genes]
POLE3 (107302552): DNA polymerase epsilon subunit 3 [K02326; EC 2.7.7.7]
RUVBL1 (107294280): ruvB-like 1 [K04499; EC 5.6.2.4]
UCHL5 (107289824): ubiquitin carboxyl-terminal hydrolase isozyme L5 isoform X1 [K05610; EC 3.4.19.12]
ACTG1 (107286753): actin, cytoplasmic 2 [K05692]
107298106: actin, cytoplasmic 1 [K05692]
HDAC1 (107285501): histone deacetylase 1 [K06067; EC 3.5.1.98]
107297711: histone deacetylase 2 [K06067; EC 3.5.1.98]
TRRAP (107296503): transformation/transcription domain-associated protein [K08874]
107299166: transformation/transcription domain-associated protein [K08874]
YY1 (107291393): transcriptional repressor protein YY1 [K09201]
RBBP4 (107283713): histone-binding protein RBBP4 [K10752]
107284816: histone H2A-beta, sperm [K11251]
107285432: core histone macro-H2A.2 [K11251]
107286539: core histone macro-H2A.1 isoform X1 [K11251]
107287944: histone H2A.V [K11251]
107288163: histone H2A, sperm-like [K11251]
107289637: histone H2A-like [K11251]
107293029: histone H2A type 2-B-like [K11251]
107294051: histone H2A type 2-C-like [K11251]
107294056: histone H2A type 2-C [K11251]
107294057: histone H2A type 2-C-like [K11251]
107295124: histone H2A-beta, sperm-like [K11251]
107297092: histone H2A-beta, sperm-like [K11251]
107298919: histone H2A.Z [K11251]
107298953: histone H2A type 2-C-like [K11251]
107302232: histone H2A type 1-E [K11251]
KAT5 (107297119): histone acetyltransferase KAT5 isoform X2 [K11304; EC 2.3.1.48]
ING3 (107293141): inhibitor of growth protein 3 isoform X1 [K11319]
EP400 (107299177): E1A-binding protein p400 [K11320; EC 5.6.2.-]
BRD8 (107294704): bromodomain-containing protein 8 [K11321]
EPC1 (107284026): enhancer of polycomb homolog 1 [K11322]
107289816: enhancer of polycomb homolog 1 [K11322]
EPC2 (107292947): enhancer of polycomb homolog 2 [K11322]
DMAP1 (107283439): DNA methyltransferase 1-associated protein 1 [K11324]
RUVBL2 (107282404): ruvB-like 2 [K11338; EC 5.6.2.3]
MORF4L1 (107289804): mortality factor 4-like protein 1 [K11339]
ACTL6A (107292367): actin-like protein 6A [K11340]
YEATS4 (107284405): YEATS domain-containing protein 4 [K11341]
MRGBP (107298023): MRG/MORF4L-binding protein [K11343]
MEAF6 (107283729): chromatin modification-related protein MEAF6 [K11344]
MBD2 (107296802): LOW QUALITY PROTEIN: methyl-CpG-binding domain protein 2 [K11590]
MBD3 (107282253): methyl-CpG-binding domain protein 3 isoform X1 [K11591]
107298317: chromodomain-helicase-DNA-binding protein 3 [K11642; EC 5.6.2.-]
CHD4 (107285763): chromodomain-helicase-DNA-binding protein 4 [K11643; EC 5.6.2.-]
SMARCA4 (107285125): transcription activator BRG1 [K11647; EC 5.6.2.-]
SMARCA2 (107296735): probable global transcription activator SNF2L2 [K11647; EC 5.6.2.-]
SMARCB1 (107285806): SWI/SNF-related matrix-associated actin-dependent regulator of chromatin subfamily B member 1 isoform X1 [K11648]
SMARCC2 (107293745): SWI/SNF complex subunit SMARCC2 [K11649]
SMARCC1 (107297392): SWI/SNF complex subunit SMARCC1 [K11649]
107296615: SWI/SNF-related matrix-associated actin-dependent regulator of chromatin subfamily D member 3 [K11650]
SMARCD1 (107302705): SWI/SNF-related matrix-associated actin-dependent regulator of chromatin subfamily D member 1 [K11650]
SMARCD2 (107303103): SWI/SNF-related matrix-associated actin-dependent regulator of chromatin subfamily D member 2 [K11650]
SMARCE1 (107303088): SWI/SNF-related matrix-associated actin-dependent regulator of chromatin subfamily E member 1 [K11651]
ACTL6B (107285001): LOW QUALITY PROTEIN: actin-like protein 6B [K11652]
ARID1A (107289900): AT-rich interactive domain-containing protein 1A isoform X1 [K11653]
ARID1B (107292145): AT-rich interactive domain-containing protein 1B [K11653]
SMARCA5 (107292174): SWI/SNF-related matrix-associated actin-dependent regulator of chromatin subfamily A member 5 [K11654; EC 5.6.2.-]
BAZ1A (107290219): bromodomain adjacent to zinc finger domain protein 1A [K11655]
107300257: bromodomain adjacent to zinc finger domain protein 1A-like [K11655]
CHRAC1 (107291198): chromatin accessibility complex protein 1 [K11656]
RSF1 (107297921): remodeling and spacing factor 1 [K11657]
BAZ1B (107284712): tyrosine-protein kinase BAZ1B isoform X1 [K11658]
MTA3 (107284970): metastasis-associated protein MTA3 [K11660]
MTA2 (107292412): metastasis-associated protein MTA2 [K11660]
107299516: helicase SRCAP-like [K11661; EC 5.6.2.-]
ACTR6 (107289400): actin-related protein 6 isoform X1 [K11662]
ZNHIT1 (107291320): zinc finger HIT domain-containing protein 1 isoform X1 [K11663]
VPS72 (107295574): vacuolar protein sorting-associated protein 72 homolog [K11664]
INO80 (107292030): chromatin-remodeling ATPase INO80 [K11665; EC 5.6.2.-]
INO80B (107292509): INO80 complex subunit B [K11666]
INO80C (107296255): INO80 complex subunit C [K11667]
INO80D (107289356): INO80 complex subunit D [K11668]
INO80E (107282730): INO80 complex subunit E [K11669]
107298825: INO80 complex subunit E-like [K11669]
107283107: TCF3 fusion partner-like [K11670]
107300676: TCF3 fusion partner-like [K11670]
107291717: LOW QUALITY PROTEIN: nuclear factor related to kappa-B-binding protein-like [K11671]
ACTR5 (107297687): actin-related protein 5 [K11672]
ACTR8 (107287679): actin-related protein 8 [K11673]
107294927: microspherule protein 1 [K11674]
107301144: microspherule protein 1 [K11674]
BRD7 (107290067): bromodomain-containing protein 7 isoform X1 [K11723]
107303108: probable global transcription activator SNF2L1 [K11727; EC 5.6.2.-]
BPTF (107284847): nucleosome-remodeling factor subunit BPTF [K11728]
PBRM1 (107287354): protein polybromo-1 [K11757]
ARID2 (107288301): AT-rich interactive domain-containing protein 2 [K11765]
DPF2 (107294379): zinc finger protein ubi-d4 isoform X1 [K13196]
BAZ2A (107290963): bromodomain adjacent to zinc finger domain protein 2A [K15224]
SS18L1 (107289392): calcium-responsive transactivator [K15623]
SS18 (107293108): protein SSXT isoform X1 [K15623]
PHF10 (107298335): PHD finger protein 10 isoform X1 [K22197]
DPF1 (107285677): zinc finger protein neuro-d4 isoform X2 [K22198]
DPF3 (107298668): zinc finger protein DPF3 [K22198]
GATAD2B (107285226): transcriptional repressor p66-beta [K23194]
GATAD2A (107285283): transcriptional repressor p66-alpha [K23194]
PHF6 (107303252): PHD finger protein 6 [K23310]
BACC1 (107285029): chromatin complexes subunit BAP18 [K23406]
BCL7B (107284710): B-cell CLL/lymphoma 7 protein family member B [K25605]
BCL7A (107287003): B-cell CLL/lymphoma 7 protein family member A [K25605]
BICRA (107293879): BRD4-interacting chromatin-remodeling complex-associated protein [K25612]
BICRAL (107286411): BRD4-interacting chromatin-remodeling complex-associated protein-like [K25613]
107292275: cat eye syndrome critical region protein 2 [K25830]
BAZ2B (107286370): bromodomain adjacent to zinc finger domain protein 2B [K26167]
CDK2AP1 (107285473): cyclin-dependent kinase 2-associated protein 1 [K26454]
CDK2AP2 (107290806): cyclin-dependent kinase 2-associated protein 2 [K26455]
